Organism: Arabidopsis thaliana
Source: PlantRegMap (part 2 of 2)

Targets with a motif in open or footprinted chromatin, continued:
AT4G28830, AT4G28890, AT4G28930, AT4G29050, AT4G29100, AT4G29110, AT4G29360, AT4G29680, AT4G29690, AT4G29700, AT4G29780, AT4G29905, AT4G29930, AT4G29950, AT4G30090, AT4G30130, AT4G30150, AT4G30180, AT4G30260, AT4G30350, AT4G30460, AT4G30500, AT4G30600, AT4G30620, AT4G30630,
AT4G30662, AT4G30820, AT4G30830, AT4G30940, AT4G31170, AT4G31180, AT4G31290, AT4G31330, AT4G31340, AT4G31350, AT4G31510, AT4G31695, AT4G31790, AT4G31880, AT4G31980, AT4G32020, AT4G32030, AT4G32060, AT4G32140, AT4G32160, AT4G32240, AT4G32285, AT4G32295, AT4G32330, AT4G32460,
AT4G32480, AT4G32620, AT4G32670, AT4G32680, AT4G32870, AT4G32920, AT4G32930, AT4G32960, AT4G33040, AT4G33080, AT4G33130, AT4G33145, AT4G33160, AT4G33355, AT4G33440, AT4G33540, AT4G33565, AT4G33625, AT4G33640, AT4G33740, AT4G33770, AT4G33920, AT4G33930, AT4G33940, AT4G33960,
AT4G33980, AT4G34090, AT4G34140, AT4G34265, AT4G34480, AT4G34500, AT4G34750, AT4G34760, AT4G34790, AT4G34920, AT4G34950, AT4G35025, AT4G35030, AT4G35070, AT4G35110, AT4G35120, AT4G35160, AT4G35270, AT4G35500, AT4G35837, AT4G35840, AT4G36010, AT4G36230, AT4G36520, AT4G36680,
AT4G36860, AT4G36945, AT4G36970, AT4G37090, AT4G37100, AT4G37220, AT4G37240, AT4G37250, AT4G37380, AT4G37440, AT4G37608, AT4G37810, AT4G37850, AT4G37880, AT4G38060, AT4G38100, AT4G38215, AT4G38380, AT4G38480, AT4G38520, AT4G38660, AT4G38710, AT4G38760, AT4G38780, AT4G38781,
AT4G38790, AT4G38825, AT4G38900, AT4G38932, AT4G38940, AT4G39040, AT4G39110, AT4G39140, AT4G39270, AT4G39420, AT4G39610, AT4G39615, AT4G39670, AT4G39838, AT4G40030, AT4G40050, AT5G01010, AT5G01030, AT5G01050, AT5G01070, AT5G01215, AT5G01225, AT5G01280, AT5G01380, AT5G01390,
AT5G01670, AT5G01710, AT5G01712, AT5G01720, AT5G01734, AT5G01760, AT5G01790, AT5G01800, AT5G01850, AT5G01880, AT5G01910, AT5G01950, AT5G01960, AT5G02025, AT5G02090, AT5G02180, AT5G02230, AT5G02420, AT5G02430, AT5G02435, AT5G02440, AT5G02480, AT5G02502, AT5G02505, AT5G02530,
AT5G02540, AT5G02570, AT5G02590, AT5G02640, AT5G02670, AT5G02680, AT5G02730, AT5G02830, AT5G02960, AT5G02970, AT5G03030, AT5G03110, AT5G03120, AT5G03180, AT5G03250, AT5G03285, AT5G03310, AT5G03406, AT5G03510, AT5G03775, AT5G03820, AT5G03870, AT5G03890, AT5G03970, AT5G03980,
AT5G03990, AT5G04090, AT5G04160, AT5G04250, AT5G04440, AT5G04520, AT5G04550, AT5G04610, AT5G04750, AT5G04760, AT5G04810, AT5G04840, AT5G04860, AT5G04885, AT5G04910, AT5G04980, AT5G05010, AT5G05100, AT5G05180, AT5G05210, AT5G05230, AT5G05450, AT5G05510, AT5G05520, AT5G05670,
AT5G05710, AT5G05790, AT5G05830, AT5G05890, AT5G05965, AT5G05985, AT5G06110, AT5G06120, AT5G06220, AT5G06260, AT5G06265, AT5G06280, AT5G06360, AT5G06370, AT5G06440, AT5G06470, AT5G06590, AT5G06610, AT5G06670, AT5G06700, AT5G06865, AT5G06940, AT5G06970, AT5G07020, AT5G07040,
AT5G07400, AT5G07571, AT5G07580, AT5G07600, AT5G07610, AT5G07620, AT5G07740, AT5G07790, AT5G07800, AT5G07842, AT5G07860, AT5G07910, AT5G07940, AT5G08050, AT5G08240, AT5G08340, AT5G08350, AT5G08430, AT5G08520, AT5G08560, AT5G08630, AT5G08670, AT5G08690, AT5G09370, AT5G09445,
AT5G09460, AT5G09461, AT5G09462, AT5G09463, AT5G09755, AT5G09760, AT5G09830, AT5G09840, AT5G09850, AT5G09880, AT5G09960, AT5G09975, AT5G10010, AT5G10020, AT5G10060, AT5G10290, AT5G10310, AT5G10460, AT5G10650, AT5G10740, AT5G10745, AT5G10820, AT5G10830, AT5G10880, AT5G10890,
AT5G10946, AT5G10950, AT5G10960, AT5G10970, AT5G11000, AT5G11020, AT5G11070, AT5G11080, AT5G11090, AT5G11140, AT5G11280, AT5G11325, AT5G11700, AT5G11750, AT5G11810, AT5G11840, AT5G11910, AT5G11930, AT5G11970, AT5G12050, AT5G12120, AT5G12150, AT5G12190, AT5G12240, AT5G12320,
AT5G12350, AT5G12360, AT5G12400, AT5G12410, AT5G12460, AT5G12850, AT5G12900, AT5G13030, AT5G13090, AT5G13100, AT5G13140, AT5G13240, AT5G13310, AT5G13470, AT5G13520, AT5G13590, AT5G13760, AT5G13770, AT5G13845, AT5G13917, AT5G13950, AT5G14011, AT5G14105, AT5G14110, AT5G14120,
AT5G14210, AT5G14290, AT5G14370, AT5G14440, AT5G14450, AT5G14500, AT5G14530, AT5G14550, AT5G14700, AT5G14720, AT5G14940, AT5G14970, AT5G15022, AT5G15080, AT5G15240, AT5G15260, AT5G15420, AT5G15500, AT5G15510, AT5G15680, AT5G15710, AT5G15740, AT5G15802, AT5G15805, AT5G15810,
AT5G15815, AT5G15820, AT5G15853, AT5G15910, AT5G16110, AT5G16120, AT5G16140, AT5G16200, AT5G16230, AT5G16280, AT5G16350, AT5G16375, AT5G16500, AT5G16520, AT5G16550, AT5G16640, AT5G16650, AT5G16720, AT5G16870, AT5G16880, AT5G17233, AT5G17280, AT5G17360, AT5G17540, AT5G17600,
AT5G17760, AT5G17980, AT5G18030, AT5G18130, AT5G18180, AT5G18200, AT5G18245, AT5G18260, AT5G18310, AT5G18400, AT5G18403, AT5G18490, AT5G18500, AT5G18590, AT5G18610, AT5G18650, AT5G18790, AT5G18800, AT5G18840, AT5G18900, AT5G18950, AT5G19090, AT5G19095, AT5G19120, AT5G19130,
AT5G19150, AT5G19151, AT5G19190, AT5G19240, AT5G19250, AT5G19390, AT5G19420, AT5G19430, AT5G19580, AT5G19760, AT5G19830, AT5G19860, AT5G19920, AT5G19930, AT5G19940, AT5G20060, AT5G20500, AT5G20610, AT5G20670, AT5G20700, AT5G20840, AT5G21005, AT5G21020, AT5G21090, AT5G21100,
AT5G21222, AT5G21280, AT5G21900, AT5G22050, AT5G22080, AT5G22090, AT5G22210, AT5G22540, AT5G22545, AT5G22550, AT5G22608, AT5G22620, AT5G22850, AT5G23100, AT5G23130, AT5G23200, AT5G23250, AT5G23280, AT5G23340, AT5G23405, AT5G23430, AT5G23460, AT5G23480, AT5G23520, AT5G23535,
AT5G23550, AT5G23665, AT5G23700, AT5G23750, AT5G23840, AT5G23850, AT5G24130, AT5G24165, AT5G24206, AT5G24320, AT5G24390, AT5G24430, AT5G24650, AT5G24740, AT5G24760, AT5G24840, AT5G24890, AT5G25040, AT5G25050, AT5G25170, AT5G25210, AT5G25240, AT5G25530, AT5G25590, AT5G25757,
AT5G25800, AT5G25940, AT5G26160, AT5G26220, AT5G26280, AT5G26330, AT5G26670, AT5G26749, AT5G26770, AT5G26848, AT5G26850, AT5G26912, AT5G26990, AT5G27220, AT5G27390, AT5G27400, AT5G27410, AT5G27490, AT5G27920, AT5G27970, AT5G28630, AT5G28750, AT5G28830, AT5G28919, AT5G30490,
AT5G35110, AT5G35160, AT5G35200, AT5G35320, AT5G35400, AT5G35460, AT5G35530, AT5G35560, AT5G35690, AT5G35930, AT5G35995, AT5G36160, AT5G36960, AT5G37280, AT5G37290, AT5G37410, AT5G37475, AT5G37530, AT5G37550, AT5G37590, AT5G37740, AT5G38010, AT5G38210, AT5G38220, AT5G38300,
AT5G38310, AT5G38344, AT5G38490, AT5G38620, AT5G38710, AT5G38990, AT5G39730, AT5G39895, AT5G39990, AT5G40000, AT5G40030, AT5G40060, AT5G40340, AT5G40490, AT5G40540, AT5G40600, AT5G40690, AT5G40720, AT5G41030, AT5G41050, AT5G41060, AT5G41290, AT5G41300, AT5G41330, AT5G41401,
AT5G41560, AT5G41640, AT5G41650, AT5G41670, AT5G41760, AT5G41774, AT5G41810, AT5G41920, AT5G41940, AT5G41970, AT5G42200, AT5G42290, AT5G42310, AT5G42330, AT5G42350, AT5G42360, AT5G42470, AT5G42570, AT5G42620, AT5G42635, AT5G42670, AT5G42690, AT5G42825, AT5G42860, AT5G42880,
AT5G42930, AT5G42950, AT5G42960, AT5G43030, AT5G43260, AT5G43310, AT5G43400, AT5G43450, AT5G43460, AT5G43560, AT5G43570, AT5G43820, AT5G43822, AT5G43870, AT5G43960, AT5G44010, AT5G44060, AT5G44230, AT5G44283, AT5G44286, AT5G44500, AT5G44530, AT5G44565, AT5G44569, AT5G44572,
AT5G44580, AT5G44582, AT5G44590, AT5G44600, AT5G44720, AT5G44820, AT5G45030, AT5G45190, AT5G45280, AT5G45290, AT5G45310, AT5G45410, AT5G45428, AT5G45430, AT5G45440, AT5G45469, AT5G45470, AT5G45480, AT5G45490, AT5G45510, AT5G45700, AT5G45840, AT5G45950, AT5G46060, AT5G46080,
AT5G46190, AT5G46200, AT5G46510, AT5G46595, AT5G46770, AT5G46780, AT5G46840, AT5G46870, AT5G46910, AT5G46915, AT5G46920, AT5G47000, AT5G47070, AT5G47210, AT5G47229, AT5G47330, AT5G47360, AT5G47400, AT5G47455, AT5G47510, AT5G47540, AT5G47610, AT5G47635, AT5G47690, AT5G47700,
AT5G47710, AT5G47730, AT5G47800, AT5G47830, AT5G47890, AT5G47940, AT5G48200, AT5G48240, AT5G48385, AT5G48412, AT5G48500, AT5G48660, AT5G48680, AT5G48790, AT5G48900, AT5G49060, AT5G49120, AT5G49138, AT5G49152, AT5G49400, AT5G49435, AT5G49448, AT5G49470, AT5G49525, AT5G49530,
AT5G49665, AT5G49690, AT5G49700, AT5G49780, AT5G49800, AT5G50000, AT5G50100, AT5G50150, AT5G50370, AT5G50450, AT5G50780, AT5G50840, AT5G50970, AT5G51010, AT5G51150, AT5G51160, AT5G51180, AT5G51280, AT5G51380, AT5G51400, AT5G51440, AT5G51560, AT5G51590, AT5G51790, AT5G51812,
AT5G51830, AT5G51980, AT5G52070, AT5G52280, AT5G52410, AT5G52480, AT5G52750, AT5G52760, AT5G52820, AT5G52901, AT5G52980, AT5G52990, AT5G53030, AT5G53050, AT5G53080, AT5G53140, AT5G53144, AT5G53220, AT5G53270, AT5G53310, AT5G53340, AT5G53420, AT5G53440, AT5G53480, AT5G53570,
AT5G53650, AT5G53830, AT5G53880, AT5G53900, AT5G53920, AT5G53930, AT5G53960, AT5G54030, AT5G54050, AT5G54130, AT5G54148, AT5G54170, AT5G54200, AT5G54400, AT5G54530, AT5G54630, AT5G54780, AT5G54865, AT5G54870, AT5G55040, AT5G55070, AT5G55100, AT5G55125, AT5G55150, AT5G55180,
AT5G55550, AT5G55560, AT5G55640, AT5G55770, AT5G55860, AT5G55950, AT5G55960, AT5G56020, AT5G56120, AT5G56140, AT5G56220, AT5G56260, AT5G56452, AT5G56460, AT5G56560, AT5G56610, AT5G56850, AT5G56890, AT5G56960, AT5G56980, AT5G57040, AT5G57070, AT5G57120, AT5G57123, AT5G57150,
AT5G57181, AT5G57330, AT5G57370, AT5G57460, AT5G57480, AT5G57580, AT5G57710, AT5G57720, AT5G57785, AT5G57860, AT5G57910, AT5G58030, AT5G58110, AT5G58120, AT5G58200, AT5G58375, AT5G58570, AT5G58620, AT5G58900, AT5G58920, AT5G58950, AT5G59050, AT5G59210, AT5G59490, AT5G59732,
AT5G59760, AT5G59790, AT5G59840, AT5G59930, AT5G59945, AT5G59970, AT5G60030, AT5G60170, AT5G60190, AT5G60250, AT5G60460, AT5G60570, AT5G60580, AT5G60710, AT5G60990, AT5G61090, AT5G61120, AT5G61220, AT5G61310, AT5G61450, AT5G61520, AT5G61550, AT5G61590, AT5G61890, AT5G61970,
AT5G61990, AT5G62060, AT5G62130, AT5G62150, AT5G62240, AT5G62350, AT5G62620, AT5G62800, AT5G62820, AT5G62890, AT5G62950, AT5G62970, AT5G63100, AT5G63135, AT5G63145, AT5G63150, AT5G63168, AT5G63290, AT5G63300, AT5G63410, AT5G63490, AT5G63500, AT5G63520, AT5G63640, AT5G63930,
AT5G63940, AT5G64120, AT5G64220, AT5G64430, AT5G64460, AT5G64480, AT5G64550, AT5G64552, AT5G64590, AT5G64710, AT5G64780, AT5G64870, AT5G64880, AT5G64910, AT5G65100, AT5G65180, AT5G65205, AT5G65300, AT5G65380, AT5G65400, AT5G65440, AT5G65480, AT5G65530, AT5G65550, AT5G65575,
AT5G65615, AT5G65620, AT5G65740, AT5G65750, AT5G65880, AT5G65920, AT5G65925, AT5G65990, AT5G66050, AT5G66053, AT5G66070, AT5G66080, AT5G66090, AT5G66211, AT5G66440, AT5G66480, AT5G66490, AT5G66560, AT5G66590, AT5G66600, AT5G66650, AT5G66658, AT5G66800, AT5G66830, AT5G66860,
AT5G66950, AT5G67000, AT5G67090, AT5G67140, AT5G67385, AT5G67455, AT5G67460, AT5G67488, AT5G67510, AT5G67540, AT5G67550, AT5G67640, ATAF1, ATAUX2-11, ATB BETA, ATB' ALPHA, ATB' BETA, ATB' GAMMA, ATBET12, ATBRXL2, AtCaN2, AtCDC48B, ATCES1, ATCHX8, ATCOAE,
ATCRT1, ATCSLA09, ATE1, ATERDJ2A, ATERDJ3A, ATFP8, ATG12A, ATG18B, ATG18G, ATG18H, ATG8B, ATG8C, ATG8E, ATGLR1.2, ATGP4, ATH1, ATHB13, AtIPCS3, ATK4, ATL5, ATL8, ATM1, ATM2, ATMAP4K ALPHA1, ATMDAR2,
ATMND1, ATMPK8, ATN1, ATNTH1, AtNug2, ATP-PRT1, ATPC1, ATPI4K ALPHA, ATRBP45C, ATRZ-1A, ATS, ATS1, ATS9, ATSK12, ATSLY1, ATSMC2, ATSUV3, ATTPPA, ATTPS6, ATUBC2-1, AtVEX1, ATX1, AUG2, AUG7, AUX1,
AVA-P2, AVP1, AXL, BAG2, BAG3, BAG5, BAM4, BAM5, BAM6, BARD1, BAS1, BASS2, BAT5, BB, BBX15, BBX17, BBX18, BBX19, BBX21, BBX31, BBX8, BCA5, BCAT-2, BCE2, BEE1,
BEE2, BEH2, BEL1, BEN1, BES1, BETA-VPE, BGAL10, BGAL16, BGAL4, BGLU15, BGLU16, BGLU40, BGLU43, BGLU46, bHLH104, bHLH115, BHLH32, BIA1, BIK1, BIM2, BIM3, BIN2, BIO1, BIO2, BIOF,
BIP1, BIR1, BKI1, BLH2, BLH3, BLH4, BLH8, BLI, BLOS2, BME3, BMY2, BNQ2, BOB1, BON1, BON2, BOP1, BOP2, BPC1, BPC2, BPM1, BPM3, BPM5, BR6OX2, BRCC36A, BRG1,
BRH1, BRI1, BRIZ1, BRIZ2, BRL1, BRL3, BRM, BRXL1, BRXL4, BSK1, BSK3, BSK5, BSK6, BSL1, BT2, BT5, BTF3, BTS, bZIP1, BZIP24, bZIP3, BZIP34, bZIP52, bZIP58, bZIP6,
BZIP60, BZIP61, BZO2H1, BZR1, C2, C4H, CAB1, CAC2, CAD5, CAF1a, CAF1b, CALS5, CAM1, CAM3, CAM5, CAM7, CAM8, CAMBP25, Cand1, Cand2, Cand7, CAO, CAS1, CAT2, CAT6,
CAT8, CAX2, CB5-C, CB5LP, CBF1, CBL1, CBSX3, CBSX5, CCL, CCoAOMT1, CCS52A2, CCT1, CDC2, cdc2cAt, CDC48, CDC6, CDF1, CDF2, CDI, CDKB2;2, CDKD1;1, CDL1, CDPK19, CDPK9, CDS1,
CEL2, CENP-C, CER9, CES101, CESA1, CESA2, CESA4, CESA5, CESA6, CEST, CHC1, CHIL, ChlAKR, CHR18, CHR4, CHX18, CHX20, CHX9, CIA2, CID11, CID4, CID9, CINV1, CINV2, CIP111,
CIP8, CIPK1, CIPK17, CIPK21, CIPK23, CIPK3, CIPK5, CK1, CKA3, CKB2, CKB4, ckl12, CKL2, ckl4, CKL6, ckl8, CKS2, CKX7, CLA1, CLASP, CLC-C, CLC-E, CLC2, CLE11, CLE13,
CLE17, CLE22, CLE41, CLE42, CLE44, CLH1, CLH2, CLL1, CLPP3, CLPP4, CLPP6, CLPR4, CLPX, CLT3, CM2, CML11, CML42, CMPG2, CNBT1, CNGC1, CNGC13, CNGC15, CNGC19, CNGC5, CNX2,
COAD, COBL10, COBL2, COBL5, COI1, COL5, COL9, COP8, COR15A, COR15B, COR27, COR413-PM2, COR413IM1, CP31B, CP5, CPC, CPD, cpHsc70-1, cpHsc70-2, CPI1, CPK13, CPK28, CPK32, CPK7, CPL3,
CPR1, CPSF160, CR4, CR88, CRD1, CRF1, CRF10, CRF12, CRF4, CRF5, CRF6, CRF7, CRK, CRK1, CRK19, CRK2, CRK3, CRK5, CRL1, CRLK1, CRLK2, CRR1, CRSH, CRT1, CRT3,
CRY1, CRY3, CSA1, CSD2, CSI1, CSLA02, CSLA07, CSLB03, CSLC04, CSLC12, CSLC6, CSLD4, CSLD5, CSLG1, CSLG3, CSN5B, CSP41A, CSR1, CSTF77, CSY3, CuAO1, CUC1, CUL4, CVL1, CVP2,
CW14, CXE12, CXE13, CXE16, CXE5, CYCB1;1, CYCB1;4, CYCB2;3, CYCD2;1, CYCD3;1, CYCD3;2, CYCD3;3, CYCD5;1, CYCD6;1, CYCJ18, CYCP3;2, CYCT1;4, CYL1, CYP38, CYP59, CYP703A2, CYP705A18, CYP705A21, CYP705A22, CYP705A32,
CYP705A33, CYP705A4, CYP706A6, CYP707A1, CYP707A3, CYP709B3, CYP710A1, CYP710A3, CYP71A14, CYP71B11, CYP71B14, CYP71B21, CYP71B23, CYP71B26, CYP71B4, CYP71B5, CYP71B6, CYP71B7, CYP72A14, CYP72C1, CYP78A9, CYP79B3, CYP79F2, CYP81D11, CYP81D4,
CYP81F2, CYP81G1, CYP81H1, CYP86C3, CYP87A2, CYP89A9, CYP94C1, CYP94D2, CYP96A4, CYP98A3, CYS2, CYSA, CYTC-2, CYTC6A, D6PK, D6PKL2, DABB1, DAD2, DAF1, DAG2, DAL1, DAN1, DAR3, DAR6, DAU1,
DAU2, DAYSLEEPER, DAZ2, DBP1, DCL1, DCL3, DCP5, DD11, DDB1B, DEAR2, DEG14, DEG2, DEK1, DEL3, DELTA-OAT, DELTA-VPE, DET1, DFB, DGK2, DGK3, DHAR2, DHNAT2, DI19, DIC2, DIM1A,
DIM1B, DIN10, DIN2, DIN4, DiT1, DJ1B, DJ1C, DL1, DL1C, DL1D, DL1E, DML2, DMS3, DNF, DOF1, DOF2, DPD1, DPE2, DREB19, DREB1A, DREB26, DREB2A, DREB2B, DRP3A, DRP4C,
DRS1, DRT100, DRT102, DSI-1VOC, DUF2, DWF1, DYL1, E12A11, E13L3, E2F1, E2F3, EBF1, EBF2, ECHIA, ECR1, ECT1, ECT2, ECT3, ECT5, EDA16, EDA18, EDA6, EDA7, EDD1, EDL2,
EDM2, EDR2, EDS1, EDS5, EEL, EER4, EFE, EFS, EGY1, EHB1, EHD1, EIF2 BETA, EIF2 GAMMA, EIF4A1, EIF4B1, EIF4E, EIF4G, eIFiso4G1, EIL1, EIL3, EIN2, EIN3, ELF3, ELF4, ELF4-L2,
ELIP2, ELP6, EM1, EMB1080, EMB1135, emb1187, EMB1241, EMB1303, emb1379, EMB1444, EMB1873, EMB1923, emb2386, emb2410, emb2458, EMB2719, emb2726, emb2734, EMB2743, EMB2770, EMB2788, EMB3006, EMB3105, EMB3114, EMB3119,
EMB3120, EMB3127, EMB3135, EMB3136, EMB93, EMF1, EML3, ENDO3, ENH1, ENODL10, ENODL17, ENT4, ENT6, EOL2, ERD1, ERD2, ERD3, ERD5, ERD6, ERDL6, ERF1-1, ERF1-2, ERF104, ERF11, ERF12,
ERF13, ERF14, ERF3, ERF4, ERF5, ERF53, ERF7, ERF9, ERL2, ESC, ESP, ETC1, ETFQO, ETO1, ETP2, ETR2, EX2, EXL5, EXLA1, EXO, EXO70A1, EXO70C1, EXO70H1, EXPA1, EXPA10,
EXPA15, EXPA18, EXPA5, EXPA6, EXPA7, EXPA9, EXPB1, EYA, EYE, FAB1A, FACE2, FAD2, FAD5, FAD8, FAR4, FAS1, FATB, FBA2, FBA5, FBH2, FBH4, FBP, FBP7, FBS1, FBS2,
FBS3, FBS4, FC1, FC2, FDH, FDM1, FEI1, FER, FER1, FER3, FER4, Fes1A, FH, Fh5, FHIT, FIB4, FIP1[V], FKD1, FLA15, FLA16, FLA17, FLA20, FLC, FLD, FLK,
FLOT1, FLP, FLS1, FNR2, FOLB1, FOLK, FPA, FQR1, FRA3, FRB1, FRO1, FRO3, FRS1, FRS12, FRS4, FRS5, FRS8, FT, ftsh7, FUC1, FUG1, FUS12, FUT2, FVE, FY,
FYD, FYPP1, FZL, G-TMT, G18F, G3Pp4, G3Pp5, G6PD2, G6PD6, GA2, GAD, GAE1, GAF1, GALS1, GALS3, GAMMA CAL1, GAMMA CAL2, GAMMA-VPE, GASA5, GATA16, GATA17, GATA2, GATA26, GATA27, GATA3,
GATA5, GATA6, GATA7, GATA9, GATL10, GATL2, GATL5, GATL6, GAUT1, GAUT13, GAUT3, GAUT4, GAUT7, GB1, GB2, GBF1, GBF2, GBF4, GC5, GDI1, GDPD3, GDPD4, GDU1, GDU3, GEM,
GER1, GEX2, GF14 PHI, GG1, GGT4, GH9A1, GI, GID1B, GIF2, GIL1, GIP1, GL2, GL22, GLA1, GLB3, GLCAK, GLN1.3, GLP6, GLP7, GLR2, GLR2.7, GLR3.3, GLR3.4, GLT1, GLU1,
GLX2-1, GLY1, GLYI4, GLYI7, GMI1, GMII, GN, GolS3, GONST1, GPAT3, GPAT4, GPAT6, GPDHp, GPK1, GPP1, GPX2, GPX3, GPX4, GPX5, GPX6, GR, GR-RBP3, GR-RBP6, GRF1, GRF2,
GRF3, GRF4, GRF6, GRF7, GRF9, GRP23, GRP4, GRXS13, GSL03, GSL05, GSL11, GSL12, GSL8, GSO1, GSO2, GSR2, GSTF10, GSTF6, GSTU1, GSTU11, GSTU2, GSTU24, GSTU26, GSTU27, GSTU3,
GSTU5, GSTU7, GT18, GT2, GT72B1, GTG1, GTL1, GTR1, GTR2, GUS2, GUS3, GUT1, GUT15, HA11, HA2, HA3, HA9, HAB1, HAC1, HAC5, HAI1, HAM1, HAM2, HAM3, HAOX1,
HAT1, HAT2, HAT3.1, HAT9, HB-1, HB-12, HB-2, HB-7, HB-8, HB16, HB18, HB20, HB23, HB24, HB28, HB30, HB31, HB33, HB4, HB5, HCF136, HCF173, HCF243, HDA05, HDA18,
HDG1, HDR, HEC1, HEMA2, HEMC, HEMD, HEXO3, HIP1, HIR1, HIRA, HK2, HKL1, HL, HMA1, HMGB1, HMGB5, HMGB6, HMGS, HMT-1, HOG1, HOL2, HON4, HOS10, HOS15, HOT5,
HPY2, HR4, HRB1, HSFA1E, HSFA6A, HSFA6B, HSFB4, HSFC1, HSI2, HSL1, HSP101, HSP17.4, HSP60, Hsp70-15, HSP81-2, Hsp81.4, HSP91, HTA10, HTA6, HTA7, HTA8, HTA9, HUA2, HUB1, HVA22C,
HVT1, HWS, HXK1, HYH, HYP1, I-2, IAA1, IAA11, IAA12, IAA13, IAA16, IAA18, IAA2, IAA31, IAA7, IAA9, IAGLU, IAMT1, IAR4, IBH1, IBR1, IBR5, IBS1, ICK3, ICR1,
ICU2, IDD1, IDD16, IDD2, IDD5, IDD7, IDH-III, IDH-V, IGMT5, IKU2, ILL6, ILP1, ILR3, IMPL2, INH3, INP1, iPGAM1, IQD13, IQD14, iqd17, IQD19, iqd2, iqd21, IQD22, IQD24,
IQD25, IQD26, IQD29, IQD3, iqd32, iqd33, iqd8, IREG2, ISU1, ISU2, ITN1, ITPK1, ITPK4, J2, J3, JAC1, JAL22, JAL33, JAR1, JAZ11, JAZ3, JAZ5, JOSL, JR1, KAK,
KAN, KAN2, KAN3, KAPP, KAT3, KCO5, KCO6, KCR1, KCS10, KCS11, KCS2, KCS20, KDR, KEA3, KEA4, KEA6, KICP-02, Kin3, KING1, KIPK, KLCR3, KNAT1, KNAT3, KNAT7, KNU,
KOB1, KPL, KRP2, KRP6, KT1, KT2, KT2/3, KTF1, KUF1, KUP11, KUP5, KUP6, KUP9, La1, LAC1, LAC10, LAC7, LAC8, LACS2, LACS4, LAG1, LAG13, LAP2, LARP1c, LBD15,
LBD16, LBD21, LBD29, LBD38, LBD39, LCB1, LCD1, LCL1, LCR, LD, LECRKA4.1, LECRKA4.2, LHB1B2, LHCA4, LHCB2.1, LHT1, LHW, LHY, LIG6, LIL3:2, LINC1, LLG1, LLG2, LLG3, LNG2,
LOG2, LOG5, LOG7, LOG8, LOH2, LOL1, LON2, LON4, LOS1, LOV1, LOX3, LOX4, LOX6, LPAT2, LPD1, LPP3, LPPepsilon1, LRB1, LRR XI-23, LRS1, LRX3, LSD1, LSF1, LSH3, LSH5,
LSH6, LSH7, LSH9, LSM2, LSM6A, LSMT-L, LSP1, LSU4, LTI78, LTP3, LTP5, LTP6, LUL2, LUL4, LUT2, LYC, LYK4, LYM3, LZF1, M17, MAC3A, MAF4, MAF5, MAG1, MAGO,
MAKR4, MAKR5, MAKR6, maMYB, MAP1C, MAP3KA, MAP65-4, MAP70-1, MAPKKK15, MAPKKK7, MAT3, MAX2, MBD10, MBD11, MBD8, MBD9, MBF1A, MBF1B, MBR1, MBR2, MC2, MC3, MCCB, MCD1, MCM5,
MCM8, MDH, MEA, MEB2, MED10A, MED31, MED32, MED6, MED9, MEE13, MEE44, MEE51, MEE62, MEF19, MEF7, MEKK1, MEMB11, MENG, MES11, MET18, MFDX1, MFDX2, MGD2, MGDC, MGP3,
MGT3, MGT7, MHK, MIR156c, MIR159a, MIR159b, MIR160b, MIR161, MIR162a, MIR162b, MIR163, MIR166a, MIR166b, MIR167a, MIR167d, MIR168a, MIR169a, MIR171c, MIR398c, MIR402, MIR403, MIR405a, MIR472, MIR774a, MIR859,
MIR866, MIS12, MIZ1, MKK5, MKK7, MKK9, MKP1, ML1, ML2, ML4, MLO12, MLO2, MLO6, MLO8, MLP34, MLS, mMDH1, MMT, MMZ2, MNS2, MNS3, MORF1, MORF9, MOS1, MOS2,
MOS6, MPK11, MPK19, MPK20, MPK3, MPK6, MPK7, MPPalpha, MRE11, mSFC1, MSH1, MSI1, MSI3, MSL10, MSL6, MSR1, MSRB9, MSS3, MT1C, MT2A, MTM2, MTN1, MTO1, MTP11, MTPB1,
MUB1, MUB4, MUB6, MUM2, MUM4, MUR4, MYB1, MYB105, MYB120, MYB15, MYB16, MYB17, MYB19, MYB2, MYB29, MYB30, MYB37, MYB3R-3, MYB3R-4, MYB4, MYB43, MYB50, MYB53, MYB59, MYB6,
MYB68, MYB86, MYB95, MYB96, NAC005, NAC010, NAC019, NAC036, NAC041, NAC046, NAC047, NAC052, NAC053, NAC069, NAC071, NAC074, NAC076, NAC083, NAC084, NAC090, NAC1, NAC2, NAC6, NACA3, NAD-ME1,
NADK1, NADK2, NADP-ME2, NADP-ME4, NAF1, NAGK, NAI2, NAK, NAKR2, NAP12, NAP1;1, NAPRT2, NAT12, NAT8, NCED3, NCLPP7, NCS1, NDB2, NdhS, NDL1, NDL2, NDL3, NDP1, NDPK2, NDR1,
NEK3, NEK4, NEK5, NEK6, Nek7, NERD, NET1C, NET2D, NET3A, NET4B, NF-YA10, NF-YA2, NF-YA5, NF-YA6, NF-YA7, NF-YA9, NF-YB12, NF-YB2, NF-YB3, NF-YC1, NFD6, NFS1, NFU2, NFU3, NFXL2,
NGA1, NGA3, NHL12, NHL25, NHX1, NHX3, NIA1, NIA2, NIK3, NIT1, NIT2, NLP7, NOA1, NOI, NOL, NOP56, NPG1, NPH4, NPL41, NPR3, NPSN11, NPSN12, NPSN13, NPU, NPY3,
NPY5, NRAMP1, NRP1, NRPB1, NRPB10, NRPB11, NRPB3, NRPB4, NRPB6B, NRPB8A, NRPC1, NRPD1A, NRPD7, NRT1.1, NRT1.5, NRT1.6, NRT1:2, NSF, NSH3, NSP1, NSP3, NST-K1, NTF2B, NTL9, NTM1,
NTMC2T2.1, NTMC2T5.1, NTMC2T6.1, NTMC2T6.2, NTRB, NTT, NTT1, NUC-L1, NUC-L2, NUDT11, NUDT12, NUDT16, NUDT20, NUDT4, NUDT8, NUDT9, NUDX13, NUDX15, NUDX19, NUDX25, NUP1, NYC1, NYE1, OBE2, OBP1,
OBP3, OBP4, OCP3, OCT2, OCT4, OEP37, OFP16, OFP2, OFP4, OFP5, OPR1, OPT3, OPT4, ORC1B, ORC3, ORC6, ORP2A, ORP3C, ORS1, OST1, OTP85, OTP86, OWL1, OXA1, OXS3,
P1R1, P1R3, p24delta5, PAA1, PAB2, PAB7, PAC1, PAD1, PAD2, PAD3, PAF2, PAH1, PAH2, PAHX, PAI3, PAL2, PANK1, PAO2, PAP1, PAP17, PAP2, PAP28, PAP8, PAPP2C, PAR2,
PAT1, PATL1, PATL2, PBA1, PBB1, PBD2, PBE1, PBF1, PBL1, PBS1, PC-MYB1, PCB2, PCL1, PCR2, PCS1, PDAT, PDE329, PDE331, PDE340, PDE345, PDF1.2c, PDH-E1 ALPHA, PDIL1-3, PDIL1-5, PDIL2-2,
PDIL2-3, PDLP2, PDLP3, PDV1, PDV2, pEARLI4, PECT1, PEN3, PEPKR1, PEPR1, PEPR2, PER1, PERK12, PERK3, PERK8, PES2, PETC, PEX11E, PEX13, PEX14, PEX22, PEX4, PFA-DSP2, PFA-DSP3, PFA-DSP5,
PFK7, PGIP2, PGLCT, PGR5-LIKE A, PGR7, PGY1, PHB, PHB3, PHF1, PHO2, Phox4, PHS1, PHS2, PHT4;1, PHT4;5, PHYA, PI4K GAMMA 4, PIA1, PID, PIE1, PIF4, PIFI, PIL2, PIL5, PIN1,
PIN3, PIP1;4, PIP1C, PIP5K2, PIP5K6, PIP5K9, PIRL5, PIT1, PK1, PK1B, PKp3, PKS1, PKT4, PLAT3, PLC9, PLDALPHA1, PLDEPSILON, PLDGAMMA2, PLL1, PLL4, PLL5, PLMT, PLP9, PM-ANT, PMAT2,
PMEAMT, PMP, PMR6, PMSR3, PMZ, PnsB1, PnsB2, PnsB4, POK2, POL, POLGAMMA1, POM1, POP2, POR C, PP2-A1, PP2-A11, PP2-A14, PP2-A5, PP2-B11, PP2A-2, PP2A-3, PP2A-4, PP2C5, PP2C52, PP2C74,
PP2CA, PP2CG1, PP5.2, PPa2, PPa5, PPC4, PPI2, PPOX, PPX1, PRA1.A2, PRA1.E, PRAF1, PRE1, PRE5, PRF3, PRL, PRN, PRORP1, PROT2, PRR2, PRR5, PRT1, PRXCA, PRXCB, PRXQ,
PS1, PSAD-1, PSAE-1, PSAF, PSAK, PSAT1, PSBP-2, PSF1, PSF2, PSK1, PSK3, PSKR1, PSL4, PSRP5, PSS1, PSY, PSY1, PSY1R, PTAC17, PTB2, PTB3, PTF1, PTL, PTP1, PUB12,
PUB17, PUB22, PUB24, PUB26, PUB39, PUB4, PUB8, PUB9, PUM19, PUM4, PUM5, PUM9, PUP18, PUR ALPHA-1, PUT4, PUT5, PUX1, PXN, PYL10, PYL2, PYL6, PYL7, PYR4, QQT2, QWRF8,
RA-5, RAB1A, RAB1C, RAB7A, RABA1c, RABA1d, RABA1g, RABA3, RABA4C, RABA5b, RABA5d, RABA6b, RABC2A, RABE1b, RABG3A, RABG3B, RABH1a, RAC10, RAD23D, RAD51B, RAD51C, RAD54, RALF1, RALF23, RALFL18,
RALFL32, RALFL33, RALFL34, RAN-1, RAN3, Rap2.6L, RAP2.7, RAPTOR2, RAV1, RAX2, RBOHA, RBOHD, RBP31, RBP47A, RBP47B, RBP47C, RBP47C', RCA, RCAR3, RCI2A, RCI2B, RD19, RD21A, RDR1, RDUF1,
RECA3, RECQSIM, RER1B, REV, RFC3, RFI2, RGA1, RGF6, RGL1, RGL2, RGLG1, RH39, RHA1, RHA1B, RHA2A, RHA3B, RHC2A, RHD1, RHD2, RHD4, RHD6, RHF1A, RHM1, RHM3, RHS17,
RIBA2, RIC7, RIN4, RING, RING1A, RING1B, RIP2, RIPK, RK2, RK3, RKF3, RKP, RLK, RLK4, RLK902, RLP1, RLP2, RLP22, RLP30, RLP32, RLP4, RLP48, RLP51, RLP52, RLP57,
RNR1, ROD1, ROP10, ROP2, ROPGAP3, ROPGEF1, ROS4, RP1, RP2, RPA, RPI2, RPK1, RPK2, RPL12-C, RPL18, RPL18AA, RPL23AA, RPL24, RPL27, RPL3P, RPL5B, RPN13, RPS11-BETA, RPS5A, RPS5B,
RPT1A, RPT6A, RR1, RR14, RR16, RR3, RR5, RRP45a, RS40, RSH2, RSH3, RSR4, RSY3, RSZ22, RTFL11, RTFL12, RTFL13, RTFL14, RTFL16, RTFL17, RTL1, RTNLB3, RUS6, RVE1, RVE2,
RVE8, SAB, SAC52, SAG18, SAG21, SAL2, SAMTL, SAP10, SAP18, SAP5, SAP7, SAR1, SARD1, SAUR20, SAUR9, SBH1, SBP1, SBT3.5, SBTI1.1, SCAB1, SCAMP2, SCAMP5, SCL1, SCL14, SCL3,
SCL30, SCL5, SCL8, SCO2, SCPL11, SCPL12, scpl2, scpl25, scpl26, SCPL27, SCPL34, SCPL49, SCR, SCRL21, SCRL5, SCY1, SD1-29, SD2-5, SDG14, SDH7, SDH8, SDHAF2, SDR1, SDRB, SEC22,
SEC5A, SEC6, SEC8, SEF, SEH, SEN1, SEN2, SEP1, SEP2, SEP4, SETH5, SETH6, SEU, SEX1, SEX4, SFC, SFH12, SFP2, SFR2, SGA2, SGP1, SGP2, SGR2, SGR4, SGR5,
SGS3, SHH1, SHI, SHL1, SHM2, SHM7, SHN2, SHP1, SHP2, SHR, SIGC, SIGF, SIK1, SIP1, SIP1A, SIZ1, SK1, SK13, SK2, SK21, SKIP2, SKL1, SKL2, SKP2A, SKS1,
sks10, sks17, sks18, sks5, SLD1, SLK1, SLK2, SLP2, SLT1, SLY1, SMG7, SMO1-1, SMO1-2, SMO2-2, SMT2, SMZ, SNC1, SNC4, SNG1, SNL6, SNOR105, SNRK2-8, SNRK2.2, SNRK2.3, SNRK2.9,
SNRNP-G, SNZ, SOB3, SOB5, SOG1, SOL1, SOT12, SOT16, SOT7, SPDS1, SPDS3, SPH8, SPI, SPIK, SPL1, SPL14, SPL15, SPL2, SPL8, SPL9, SPP, SPP1, SPP2, SPPA, SPPL2,
SPPL3, SPPL4, SPS1, SPS2, SPS2F, SPT1, SPX3, SPX4, SQD2, SQE3, SQN, SQS1, SR1, SR34b, SR45, SRG3, SRO2, SRO3, SRO4, SRS2, SS1, SS2, SS3, SSL4, SSP4b,
STE1, STH, STI, STN7, STN8, STO, STT3A, STY1, STY17, STY8, STZ, SUB, SUC1, SUE4, SULA, SULTR1;2, SULTR3;4, SULTR3;5, SUMO5, SUO, SUS2, SUT4, SUVH3, SUVH4, SUVR5,
SVL4, SVP, SVR3, SVR7, SWA1, SWEET1, SWEET16, SWEET17, SWEET2, SWEET8, SWI1, SWP, SYP23, SYP41, SYP43, SYP71, SYTC, TAF2, TAF4B, TAFII15, TAG1, TAR2, TAS2, TAS3, TAT7,
TBL1, TBL12, TBL14, TBL25, TBL27, TBL31, TBL32, TBL35, TBL37, TBL45, TBP1, TCH2, TCH3, TCP10, TCP14, TCP20, TCP3, TCP4, TCP8, TCX2, TDR1, TDT, TED3, TED4, TEL1,
TEM1, TET15, TET9, TEX1, TFIIB, TFL2, TGA1, TGA10, TGA9, TH9, THA1, THE1, THFS, THI1, THI2.2, THO2, THY-1, Tic20-I, Tic20-IV, TIC21, Tic22-IV, TIL, TIM17-2, TIM23-1, TIM44-2,
TIP1;3, TIP2;3, TIR1, TKI1, TLP10, TLP7, TLP9, TMK1, TOC1, TOC132, TOC34, TOC64-III, TOC64-V, TOE3, TOM1, TOM3, TOM40, TOM5, TOM7-2, TON1A, TOPP2, TOPP3, TOPP5, TOPP8, TOZ,
TPC1, TPI, TPK2, TPL, TPPB, TPPD, TPPE, TPPF, TPPG, TPR1, TPR14, TPR2, TPR3, TPS10, TPS11, TPS4, TPST, TPX2, TRB2, TRE1, TRM10, TRM11, TRM12, TRM15, TRM19,
TRM20, TRM24, TRM25, TRM26, TRM27, TRM28, TRM6, TRM7, TRM9, TRN2, TRXF2, TRY, TRZ3, TRZ4, TSB1, TSD2, TSL, TT12, TT4, TTG2, TTL, TTL1, TTL4, TTN10, TTN7,
TUA1, TUB2, TUB3, TUB4, TUB7, Tudor1, TXND9, TXR1, U2AF35B, U3B, UAP56a, UBA1A, UBC10, UBC13, UBC19, UBC20, UBC22, UBC23, UBC28, UBC3, UBC30, UBC31, UBC36, UBC5, UBC6,
UBP16, UBP18, UBP19, UBP21, UBP22, UBP23, UBP25, UBP7, UBP9, UBQ10, UBQ14, UBQ3, UBQ5, UCP5, UDG4, UGD1, UGLYAH, UGP3, UGT71B6, UGT71B8, UGT71C5, UGT72B3, UGT72E1, UGT73B1, UGT73B2,
UGT73C1, UGT74F2, UGT76C2, UGT78D2, UKL2, UKL5, ULP1B, ULT2, UMAMIT10, UMAMIT15, UMAMIT20, UMAMIT22, UMAMIT33, UNE1, UNE5, UNE7, UP6, UPF3, UPL2, UPL5, UPL7, UPS2, UREF, UTR3, UTR6,
UVH6, UXS3, UXS4, UXS6, VAB1, VAL3, VAM3, VAMP711, VAMP724, VAMP728, VEL1, VHA-A, VHA-A3, VIK, VIM4, VLN2, VMA10, VOZ1, VPS2.1, VPS2.2, VPS2.3, VPS45, VPS60.1, VRN1, VSR6,
WAK2, WDL1, WEB1, WES1, WIH1, WIN2, WIP3, WLIM1, WLIM2a, WNK1, WNK5, WOX12, WRI1, WRKY11, WRKY13, WRKY18, WRKY2, WRKY21, WRKY22, WRKY25, WRKY26, WRKY28, WRKY3, WRKY31, WRKY32,
WRKY33, WRKY36, WRKY39, WRKY4, WRKY40, WRKY47, WRKY54, WRKY57, WRKY65, WRKY70, WRKY8, XBAT31, XBAT33, XDH1, XGD1, XIB, XID, XK-2, XLG2, XPO1A, XPO1B, XRCC3, XRI1, XTH24, XTH26,
XTH28, XTH30, XTH32, XTH9, XYP1, YLS8, YSL3, YSL8, YUC3, YUC6, ZAC, ZAP1, ZAT, ZCF37, ZF2, ZFHD1, ZFN1, ZFN3, ZFP3, ZFP4, ZFP6, ZFP7, ZIF1, ZIFL1, ZIGA4,
ZIM, ZIP11, ZIP3, ZIP4, ZML1, ZPR1, ZPR3, ZPR4, ZR3, ZW9, ZYP1b

Regulon: BBM targets
Transcription factor gene: AT5G17430
